A KEGG organism pathway
Organism: Shewanella putrefaciens CN-32 (Prokaryotes > Bacteria > other Gammaproteobacteria > Shewanella)
Genes are placed on KEGG's reference pathway by orthology. The organism may not use every step.

[Reactions]
- D-Mannose 6-phosphate <=> D-Mannose 1-phosphate (R01818, EC 5.4.2.8). Catalysed by phosphomannomutase: Sputcn32_1454.
- D-Fructose => D-Fructose 6-phosphate. ATP + D-Fructose <=> ADP + D-Fructose 6-phosphate (R00760, EC 2.7.1.4). Catalysed by fructokinase: Sputcn32_1371.
- D-Fructose 1,6-bisphosphate => D-Fructose 6-phosphate. D-Fructose 1,6-bisphosphate + H2O <=> D-Fructose 6-phosphate + Orthophosphate (R00762, EC 3.1.3.11). Catalysed by fructose-1,6-bisphosphatase I: Sputcn32_0676.
- D-Fructose 1,6-bisphosphate <=> D-Glyceraldehyde 3-phosphate. D-Fructose 1,6-bisphosphate <=> Glycerone phosphate + D-Glyceraldehyde 3-phosphate (R01068, EC 4.1.2.13). Catalysed by fructose-bisphosphate aldolase, class II: Sputcn32_0875.
- D-Glyceraldehyde 3-phosphate <=> Glycerone phosphate (R01015, EC 5.3.1.1). Catalysed by triosephosphate isomerase (TIM): Sputcn32_2838.
- D-Fructose 1-phosphate <=> Glycerone phosphate + D-Glyceraldehyde (R02568, EC 4.1.2.13). Catalysed by fructose-bisphosphate aldolase, class II: Sputcn32_0875.
- D-Fructose => D-Fructose 1-phosphate. Protein N(pi)-phospho-L-histidine + D-Fructose <=> Protein histidine + D-Fructose 1-phosphate (R03232, EC 2.7.1.202). Catalysed by fructose PTS system EIID component: Sputcn32_0211; fructose PTS system EIIB component: Sputcn32_0213.
- D-Mannose => D-Mannose 6-phosphate. Protein N(pi)-phospho-L-histidine + D-Mannose <=> Protein histidine + D-Mannose 6-phosphate (R02630, EC 2.7.1.191). Catalysed by mannose PTS system EIIC component: Sputcn32_0212.
- D-Mannitol 1-phosphate <=> Mannitol. D-Mannitol 1-phosphate + H2O <=> Mannitol + Orthophosphate (R02167, EC 3.1.3.22). Catalysed by mannitol-1-/sugar-/sorbitol-6-/2-deoxyglucose-6-phosphatase: Sputcn32_3410.

Name of this pathway: Fructose and mannose metabolism - Shewanella putrefaciens CN-32
KEGG pathway spc00051
Class: Metabolism > Carbohydrate metabolism
